A KEGG organism pathway
Organism: Methylomonas denitrificans (Prokaryotes > Bacteria > other Gammaproteobacteria > Methylomonas)
The steps and any description are KEGG's general ones. This genome's genes are matched to them by orthology.

[Genes]
* JT25_017145: flagellar hook-basal body protein FliE [K02408]
* JT25_017150: flagellar M-ring protein FliF [K02409]
* JT25_017155: flagellar motor switch protein FliG [K02410]
* JT25_017160: flagellar assembly protein FliH [K02411]
* fliI (JT25_017165): EscN/YscN/HrcN family type III secretion system ATPase [K02412; EC 7.4.2.8]
* JT25_017170: flagellar export protein FliJ [K02413]
* JT25_017175: hypothetical protein [K02414]
* JT25_012705: flagellar basal body protein FliL [K02415]
* JT25_019605: flagellar basal body protein FliL [K02415]
* JT25_012710: flagellar motor switch protein FliM [K02416]
* JT25_012715: flagellar motor switch protein FliN [K02417]
* JT25_012720: flagellar biosynthetic protein FliO [K02418]
* JT25_012725: flagellar biosynthesis protein flip [K02419]
* JT25_012730: EscS/YscS/HrcS family type III secretion system export apparatus protein [K02420]
* JT25_012735: flagellar biosynthetic protein FliR [K02421]
* JT25_012745: flagellar biosynthesis protein FlhA [K02400]
* JT25_012740: flagellar biosynthetic protein FlhB [K02401]
* JT25_013955: flagellar biosynthesis protein FlgA [K02386]
* flgB (JT25_013940): flagellar biosynthesis protein FlgB [K02387]
* JT25_013935: flagellar basal-body rod protein FlgC [K02388]
* JT25_013930: flagellar hook capping protein [K02389]
* JT25_013925: flagellar hook-basal body protein [K02390]
* JT25_013920: flagellar biosynthesis protein FlgF [K02391]
* flgG (JT25_013915): flagellar basal-body rod protein FlgG [K02392]
* flgH (JT25_013910): flagellar basal body L-ring protein [K02393]
* JT25_013905: flagellar biosynthesis protein FlgI [K02394]
* JT25_013900: flagellar biosynthesis protein FlgJ [K02395]
* JT25_013895: flagellar biosynthesis protein FlgK [K02396]
* JT25_013890: flagellar hook protein [K02397]
* JT25_015770: hypothetical protein [K09860]
* JT25_001625: hypothetical protein [K02406]
* JT25_015000: flagellin [K02406]
* JT25_015025: flagellin [K02406]
* JT25_015010: flagellar hook protein [K02407]
* JT25_015015: flagellar protein FliS [K02422]
* JT25_015020: hypothetical protein [K02423]
* JT25_008215: flagellar motor stator protein MotA [K02556]
* motC (JT25_012785): flagellar motor protein [K02556]
* JT25_008210: flagellar motor protein MotB [K02557]
* JT25_012790: flagellar motor protein MotB [K02557]
* JT25_013960: hypothetical protein [K02398]
* JT25_013965: flagellar biosynthesis protein FlgN [K02399]
* JT25_013005: RNA polymerase subunit sigma-70 [K03086]
* JT25_018305: RNA polymerase subunit sigma-32 [K03086]
* JT25_018150: Fis family transcriptional regulator [K10941]
* JT25_002860: transcriptional regulator [K02403]
* JT25_003385: hypothetical protein [K02403]
* JT25_003390: hypothetical protein [K02403]
* JT25_022775: transcriptional regulator [K02403]
* JT25_023310: hypothetical protein [K02403]
* JT25_023320: hypothetical protein [K02403]
* JT25_003395: hypothetical protein [K02402]
* JT25_023315: hypothetical protein [K02402]
* JT25_023325: hypothetical protein [K02402]
* JT25_007210: RNA polymerase factor sigma-54 [K03092]
* JT25_017140: Fis family transcriptional regulator [K10943]
* fliA (JT25_012760): RNA polymerase sigma factor FliA [K02405]

Name of this pathway: Flagellar assembly - Methylomonas denitrificans
KEGG pathway mdn02040
Class: Cellular Processes > Cell motility
